A KEGG organism pathway
Organism: Pyrenophora tritici-repentis (Eukaryotes > Fungi > Ascomycetes > Dothideomycetes)
Derived from the reference map by orthology, which does not show that the pathway is active here.

Reaction sequence 1 (genes listed for only part of it)
1) trans,trans-Farnesyl diphosphate => Presqualene diphosphate. 2 trans,trans-Farnesyl diphosphate <=> Diphosphate + Presqualene diphosphate (R00702, EC 2.5.1.21). Catalysed by farnesyl-diphosphate farnesyltransferase: PtrM4_038900 (6345735).
2) Presqualene diphosphate => Squalene. Presqualene diphosphate + NADPH + H+ <=> Diphosphate + Squalene + NADP+ (R02872, EC 2.5.1.21). Catalysed by farnesyl-diphosphate farnesyltransferase: PtrM4_038900.
3) Squalene => (S)-2,3-Epoxysqualene. Squalene + Oxygen + [Reduced NADPH---hemoprotein reductase] <=> (S)-2,3-Epoxysqualene + [Oxidized NADPH---hemoprotein reductase] + H2O (R02874, EC 1.14.14.17). Catalysed by squalene monooxygenase: PtrM4_128270 (6347869).
4) (S)-2,3-Epoxysqualene <=> Lanosterol (R03199, EC 5.4.99.7). Catalysed by lanosterol synthase: PtrM4_132500 (6349269).
5) Lanosterol => 4,4-Dimethyl-5alpha-cholesta-8,14,24-trien-3beta-ol. Lanosterol + 3 [Reduced NADPH---hemoprotein reductase] + 3 Oxygen <=> 4,4-Dimethyl-5alpha-cholesta-8,14,24-trien-3beta-ol + Formate + 3 [Oxidized NADPH---hemoprotein reductase] + 4 H2O (R05640, EC 1.14.14.154). Catalysed by sterol 14alpha-demethylase: PtrM4_031460 (6346976), PtrM4_126540 (6347720).
6) 4,4-Dimethyl-5alpha-cholesta-8,14,24-trien-3beta-ol => 14-Demethyllanosterol. 14-Demethyllanosterol + NADP+ <=> 4,4-Dimethyl-5alpha-cholesta-8,14,24-trien-3beta-ol + NADPH + H+ (R05639, EC 1.3.1.70). Catalysed by Delta14-sterol reductase: PtrM4_097650 (6341795).
7) 14-Demethyllanosterol => 4alpha-Methylzymosterol-4-carboxylate. 14-Demethyllanosterol + 6 Ferrocytochrome b5 + 3 Oxygen + 6 H+ <=> 4alpha-Methylzymosterol-4-carboxylate + 6 Ferricytochrome b5 + 4 H2O (R07509, EC 1.14.18.9). Catalysed by methylsterol monooxygenase: PtrM4_147910 (6346723).
8) 4alpha-Methylzymosterol-4-carboxylate => 3-Keto-4-methylzymosterol. 4alpha-Methylzymosterol-4-carboxylate + NADP+ <=> 3-Keto-4-methylzymosterol + NADPH + H+ + CO2 (R07494, EC 1.1.1.170). Catalysed by sterol-4alpha-carboxylate 3-dehydrogenase (decarboxylating): PtrM4_052570 (6344977), PtrM4_137160 (6346201).
9) 3-Keto-4-methylzymosterol => 4alpha-Methylzymosterol. 3-Keto-4-methylzymosterol + NADPH + H+ <=> 4alpha-Methylzymosterol + NADP+ (R07495, EC 1.1.1.270). Catalysed by 3-keto steroid reductase: PtrM4_062250 (6340880).
10) 4alpha-Methylzymosterol => 4alpha-Carboxy-5alpha-cholesta-8,24-dien-3beta-ol. 4alpha-Methylzymosterol + 6 Ferrocytochrome b5 + 3 Oxygen + 6 H+ <=> 4alpha-Carboxy-5alpha-cholesta-8,24-dien-3beta-ol + 6 Ferricytochrome b5 + 4 H2O (R12403, EC 1.14.18.9). Catalysed by methylsterol monooxygenase: PtrM4_147910.
11) 4alpha-Carboxy-5alpha-cholesta-8,24-dien-3beta-ol => Zymosterone. 4alpha-Carboxy-5alpha-cholesta-8,24-dien-3beta-ol + NADP+ <=> Zymosterone + NADPH + H+ + CO2 (R12404, EC 1.1.1.170). Catalysed by sterol-4alpha-carboxylate 3-dehydrogenase (decarboxylating): PtrM4_052570, PtrM4_137160.
12) Zymosterone => Zymosterol. Zymosterone + NADPH + H+ <=> Zymosterol + NADP+ (R12405, EC 1.1.1.270). Catalysed by 3-keto steroid reductase: PtrM4_062250.
13) Zymosterol => Fecosterol. S-Adenosyl-L-methionine + Zymosterol <=> S-Adenosyl-L-homocysteine + Fecosterol (R04427, EC 2.1.1.41). Catalysed by sterol 24-C-methyltransferase: PtrM4_146510 (6346862).
14) Fecosterol => Episterol. Reaction R07497. No gene is listed for this step.
15) Episterol => 5-Dehydroepisterol. Episterol + 2 Ferrocytochrome b5 + Oxygen + 2 H+ <=> 5-Dehydroepisterol + 2 Ferricytochrome b5 + 2 H2O (R07491, EC 1.14.19.20). Catalysed by Delta7-sterol 5-desaturase: PtrM4_015160 (6339351).
16) 5-Dehydroepisterol => Ergosta-5,7,22,24(28)-tetraen-3beta-ol. 5-Dehydroepisterol + NADPH + H+ + Oxygen <=> Ergosta-5,7,22,24(28)-tetraen-3beta-ol + NADP+ + 2 H2O (R07506, EC 1.14.19.41). Catalysed by sterol 22-desaturase: PtrM4_119060 (6343165).
17) Ergosta-5,7,22,24(28)-tetraen-3beta-ol => Ergosterol. Ergosterol + NADP+ <=> Ergosta-5,7,22,24(28)-tetraen-3beta-ol + NADPH + H+ (R05641, EC 1.3.1.71). Catalysed by Delta24(24(1))-sterol reductase: PtrM4_038610 (6345762).
18) Ergosterol => Vitamin D2. Ergosterol + hn <=> Vitamin D2 (R03677). Non-enzymatic.

Reaction sequence 2 (genes listed for only part of it)
1) trans,trans-Farnesyl diphosphate => Presqualene diphosphate. Reaction R00702 (PtrM4_038900), as in step 1 of reaction sequence 1.
2) Presqualene diphosphate => Squalene. Reaction R02872 (PtrM4_038900), as in step 2 of reaction sequence 1.
3) Squalene => (S)-2,3-Epoxysqualene. Reaction R02874 (PtrM4_128270), as in step 3 of reaction sequence 1.
4) (S)-2,3-Epoxysqualene => Lanosterol. Reaction R03199 (PtrM4_132500), as in step 4 of reaction sequence 1.
5) Lanosterol => 4,4-Dimethyl-5alpha-cholesta-8,14,24-trien-3beta-ol. Reaction R05640 (PtrM4_031460, PtrM4_126540), as in step 5 of reaction sequence 1.
6) 4,4-Dimethyl-5alpha-cholesta-8,14,24-trien-3beta-ol => 14-Demethyllanosterol. Reaction R05639 (PtrM4_097650), as in step 6 of reaction sequence 1.
7) 14-Demethyllanosterol => 4alpha-Methylzymosterol-4-carboxylate. Reaction R07509 (PtrM4_147910), as in step 7 of reaction sequence 1.
8) 4alpha-Methylzymosterol-4-carboxylate => 3-Keto-4-methylzymosterol. Reaction R07494 (PtrM4_052570, PtrM4_137160), as in step 8 of reaction sequence 1.
9) 3-Keto-4-methylzymosterol => 4alpha-Methylzymosterol. Reaction R07495 (PtrM4_062250), as in step 9 of reaction sequence 1.
10) 4alpha-Methylzymosterol => 4alpha-Carboxy-5alpha-cholesta-8,24-dien-3beta-ol. Reaction R12403 (PtrM4_147910), as in step 10 of reaction sequence 1.
11) 4alpha-Carboxy-5alpha-cholesta-8,24-dien-3beta-ol => Zymosterone. Reaction R12404 (PtrM4_052570, PtrM4_137160), as in step 11 of reaction sequence 1.
12) Zymosterone => Zymosterol. Reaction R12405 (PtrM4_062250), as in step 12 of reaction sequence 1.
13) Zymosterol <=> 5alpha-Cholest-8-en-3beta-ol. Reaction R07498. No gene is listed for this step.
14) 5alpha-Cholest-8-en-3beta-ol => Lathosterol. Lathosterol <=> 5alpha-Cholest-8-en-3beta-ol (R03353, EC 5.3.3.5). Catalysed by cholestenol Delta-isomerase: PtrM4_080790 (6348961).
15) Lathosterol => 7-Dehydrocholesterol. Lathosterol + 2 Ferrocytochrome b5 + Oxygen + 2 H+ <=> 7-Dehydrocholesterol + 2 Ferricytochrome b5 + 2 H2O (R07215, EC 1.14.19.20). Catalysed by Delta7-sterol 5-desaturase: PtrM4_015160.
16) 7-Dehydrocholesterol => Cholesterol. Reaction R01451 or R01456. No gene is listed for this step.

Further reactions
- Cycloartenol => 24-Methylidenecycloartanol. Cycloartenol + S-Adenosyl-L-methionine <=> 24-Methylidenecycloartanol + S-Adenosyl-L-homocysteine (R07481, EC 2.1.1.41). Catalysed by sterol 24-C-methyltransferase: PtrM4_146510.
- Obtusifoliol => 4alpha-Methyl-5alpha-ergosta-8,14,24(28)-trien-3beta-ol. Obtusifoliol + 3 [Reduced NADPH---hemoprotein reductase] + 3 Oxygen <=> 4alpha-Methyl-5alpha-ergosta-8,14,24(28)-trien-3beta-ol + Formate + 3 [Oxidized NADPH---hemoprotein reductase] + 4 H2O (R05731, EC 1.14.14.154). Catalysed by sterol 14alpha-demethylase: PtrM4_031460, PtrM4_126540.
- 4alpha-Methyl-5alpha-ergosta-8,14,24(28)-trien-3beta-ol => 4alpha-Methylfecosterol. 4alpha-Methyl-5alpha-ergosta-8,14,24(28)-trien-3beta-ol + NADPH + H+ <=> 4alpha-Methylfecosterol + NADP+ (R07483, EC 1.3.1.70). Catalysed by Delta14-sterol reductase: PtrM4_097650.
- 4alpha-Methylfecosterol <=> 24-Methylenelophenol (R07484, EC 5.3.3.5). Catalysed by cholestenol Delta-isomerase: PtrM4_080790.
- Delta7-Avenasterol => 5-Dehydroavenasterol. Delta7-Avenasterol + 2 Ferrocytochrome b5 + Oxygen + 2 H+ <=> 5-Dehydroavenasterol + 2 Ferricytochrome b5 + 2 H2O (R07486, EC 1.14.19.20). Catalysed by Delta7-sterol 5-desaturase: PtrM4_015160.
- Episterol => 5,7,24(28)-Ergostatrienol. Episterol + 2 Ferrocytochrome b5 + Oxygen + 2 H+ <=> 5,7,24(28)-Ergostatrienol + 2 Ferricytochrome b5 + 2 H2O (R07505). Catalysed by Delta7-sterol 5-desaturase: PtrM4_015160.
- Lanosterol => 4,4-Dimethyl-5alpha-cholesta-8,14,24-trien-3beta-ol. Lanosterol + 6 Reduced ferredoxin + 6 H+ + 3 Oxygen <=> 4,4-Dimethyl-5alpha-cholesta-8,14,24-trien-3beta-ol + Formate + 6 Oxidized ferredoxin + 4 H2O (R12323, EC 1.14.15.36). Catalysed by sterol 14alpha-demethylase: PtrM4_031460, PtrM4_126540.
- Zymosterol <=> 5alpha-Cholesta-7,24-dien-3beta-ol (R04804, EC 5.3.3.5). Catalysed by cholestenol Delta-isomerase: PtrM4_080790.
- Cholesterol <=> Cholesterol ester. Acyl-CoA + Cholesterol <=> CoA + Cholesterol ester (R01461, EC 2.3.1.26). Catalysed by sterol O-acyltransferase: PtrM4_025400 (6339839), PtrM4_003330 (6339947).
- Cholesterol ester => Cholesterol. Cholesterol ester + H2O <=> Cholesterol + Fatty acid (R01462, EC 3.1.1.13). Catalysed by lysosomal acid lipase/cholesteryl ester hydrolase: PtrM4_027100 (6338366); TAG lipase / steryl ester hydrolase / phospholipase A2 / LPA acyltransferase: PtrM4_038440 (6345779).

The pathway described above: Steroid biosynthesis - Pyrenophora tritici-repentis
KEGG pathway ptrr00100
Class: Metabolism > Lipid metabolism
